A KEGG organism pathway
Organism: Rothia aeria (Prokaryotes > Bacteria > Actinomycetota > Rothia)
Derived from the reference map by orthology, which does not show that the pathway is active here.

Interactions and regulation (reference wiring, genes placed by orthology):
* Key: -> activation, -| inhibition, => induced expression, =| repressed expression, --- binding, -+- dissociation, ..> indirect effect, -/- lost interaction, ... state change.
* RA11412_1246 [luxS] is linked to R-THMF (relation type not given)

Genes:
* RA11412_1246: S-ribosylhomocysteine lyase [K07173; EC 4.4.1.21]
* RA11412_1634: anthranilate synthase [K01657; EC 4.1.3.27]
* RA11412_1382: 2-keto-3-deoxy-D-arabino-heptulosonate-7-phosphate synthase II [K01626; EC 2.5.1.54]
* RA11412_1434: AttM/AiiB protein [K13075; EC 3.1.1.81]
* RA11412_0185: long-chain-fatty-acid-CoA ligase [K01897; EC 6.2.1.3]
* RA11412_1318: long-chain-fatty-acid--CoA ligase [K01897; EC 6.2.1.3]
* RA11412_1377: long-chain-fatty-acid-CoA ligase [K01897; EC 6.2.1.3]
* RA11412_2138: hypothetical protein [K01897; EC 6.2.1.3]
* RA11412_0899: cAMP-binding protein [K10914]
* RA11412_1632: GTP cyclohydrolase II [K01497; EC 3.5.4.25]
* RA11412_1630: diaminohydroxyphosphoribosylaminopyrimidine deaminase [K11752; EC 3.5.4.26, 1.1.1.193]
* RA11412_0829: oligopeptide ABC transporter [K02035]
* RA11412_1526: dipeptide-binding ABC transporter [K02035]
* RA11412_0475: inner membrane protein translocase component YidC [K03217]
* RA11412_1714: preprotein translocase subunit SecG [K03075]
* RA11412_2548: preprotein translocase secY subunit [K03076]
* RA11412_1909: hypothetical protein [K03210]
* RA11412_2298: protein export cytoplasm protein SecA [K03070; EC 7.4.2.8]
* RA11412_2071: signal recognition particle receptor protein FtsY [K03110]
* RA11412_2067: signal recognition particle [K03106; EC 3.6.5.4]

The pathway described above: Quorum sensing - Rothia aeria
KEGG pathway raj02024
Class: Cellular Processes > Cellular community - prokaryotes

Quorum sensing (QS) is a regulatory system that allows bacteria to share information about cell density and adjust gene expression accordingly. All QS bacteria produce and release chemical signal molecules called autoinducers (AIs) that increase in concentration as a function of cell density. The most commonly studied AIs belong to one of the following three categories: acylated homoserine lactones, also referred to as AI-1, used by Gram-negative bacteria; peptide signals, used by Gram-positive bacteria; and AI-2, used by both Gram-negative and Gram-positive bacteria. QS can be divided into at least 4 steps: production of AIs by the bacterial cell; release of AIs, either actively or passively, into the surrounding environment; recognition of AIs by specific receptors; and leading to changes in gene regulation once they exceed a threshold concentration. The processes controlled by QS include virulence, competence, conjugation, antibiotic production, motility, sporulation, and biofilm formation.
